Recycling pathway of L1

Organism: Schizosaccharomyces pombe
Source: Reactome R-SPO-437239

Inferred computationally, by protein orthology, from the curated human pathway; names of forms and residue numbers follow that pathway's proteins.

References, PMID: 11717353, 14709786, 10804209

Part of: L1CAM interactions

Steps:

Step 1. Transport of L1 into endosomes
Reaction: L1:AP-2 Clathrin complex -> L1:AP-2 Clathrin complex
Takes place in: clathrin-coated endocytic vesicle
Where:
  L1:AP-2 Clathrin complex = complex of Ghost homologue of SH3GL2, Ghost homologue of L1CAM, Clathrin:AP-2 complex
  Clathrin:AP-2 complex = complex of Clathrin, AP-2 complex
  Clathrin = complex of 3 chc1(2-1675), 3 clc1
  AP-2 complex = complex of apl3(1-977), Homologues of AP2B1, aps2, apm4(1-435)
  Homologues of AP2B1 = any of apl1, apl2(1-937)
References, PMID: 9651214, 10804209, 16330023

Participating genes (7): apl1, apl2, apl3, apm4, aps2, chc1, clc1